L-arabinose degradation via L-ribulose in Parablautia intestinalis

Class: Carbohydrate degradation. Proteins placed by automatic annotation (unreviewed entries).

Sub-pathway: D-xylulose 5-phosphate from L-arabinose (bacterial route)
Step 1 of 3: L-arabinose isomerase (EC 5.3.1.4). Genes: araA (D7V94_08055, A0A3A9AWT3)
  beta-L-arabinopyranose = L-ribulose [RHEA:14821]
Step 2 of 3: ribulokinase (EC 2.7.1.16). Genes: araB (D7V94_08160, A0A3A9AL80)
  L-ribulose + ATP = L-ribulose 5-phosphate + ADP + H(+) [RHEA:22072]
  D-ribulose + ATP = D-ribulose 5-phosphate + ADP + H(+) [RHEA:17601]
